Hydrolases: acting on ester bonds (EC 3.1) in the metabolic network rhea_SALTY of Salmonella typhimurium (strain LT2 / SGSC1412 / ATCC 700720)

- histidinol-phosphatase: L-histidinol + phosphate <=> L-histidinol phosphate + H2O [generic compartment 1]. Genes: hisB. EC 3.1.3.15
- dGTPase: H(+) + triphosphate + 2'-deoxyguanosine <=> dGTP + H2O [generic compartment 1]. Genes: dgt. EC 3.1.5.1
- phosphoglycolate phosphatase: 2-phosphoglycolate + H2O <=> glycolate + phosphate [generic compartment 1]. Genes: gph. EC 3.1.3.18
- adenosylcobalamin/alpha-ribazole phosphatase: alpha-ribazole 5'-phosphate + H2O <=> alpha-ribazole + phosphate [generic compartment 1]. Genes: cobC. EC 3.1.3.73
- O-acetyl-ADP-ribose deacetylase: ADP-beta-D-ribose + acetate <=> H(+) + 2''-O-acetyl-ADP-D-ribose + H2O [generic compartment 1]. Genes: STM1147. EC 3.1.1.106
- inositol-phosphate phosphatase: myo-inositol + phosphate <=> a myo-inositol phosphate + H2O [generic compartment 1]. Genes: suhB. EC 3.1.3.25
- 3-deoxy-manno-octulosonate-8-phosphatase: 3-deoxy-alpha-D-manno-oct-2-ulosonate + phosphate <=> 3-deoxy-alpha-D-manno-2-octulosonate-8-phosphate + H2O [generic compartment 1]. Genes: yrbI. EC 3.1.3.45
- O-acetyl-ADP-ribose deacetylase: ADP-beta-D-ribose + acetate <=> 3''-O-acetyl-ADP-D-ribose + H(+) + H2O [generic compartment 1]. Genes: STM1147. EC 3.1.1.106
- protein-tyrosine-phosphatase: L-tyrosyl-[protein] + phosphate <=> rheaG:10137 + H2O [generic compartment 1]. Genes: sptP or wzb. EC 3.1.3.48
- carboxymethylenebutenolidase: 4-oxohex-2-enedioate + H(+) <=> 2-(5-oxo-2,5-dihydrofuran-2-ylidene)acetate + H2O [generic compartment 1]. Genes: dlhH. EC 3.1.1.45
- D-aminoacyl-tRNA deacylase: a tRNA + a D-alpha-amino acid <=> a D-aminoacyl-tRNA + H2O [generic compartment 1]. Genes: yihZ. EC 3.1.1.96
- acid phosphatase: an alcohol + phosphate <=> a phosphate monoester + H2O [generic compartment 1]. Genes: aphA or phoN. EC 3.1.3.2
- phospholipase A2: a 1-acyl-sn-glycero-3-phosphocholine + a fatty acid <=> a 1,2-diacyl-sn-glycero-3-phosphocholine + H2O [generic compartment 1]. Genes: pldA. EC 3.1.1.4
- acyl-CoA hydrolase: CoA + a fatty acid <=> a fatty acyl-CoA + H2O [generic compartment 1]. Genes: yigI. EC 3.1.2.20
- phospholipase A1: a 2-acyl-sn-glycero-3-phosphocholine + a fatty acid <=> a 1,2-diacyl-sn-glycero-3-phosphocholine + H2O [generic compartment 1]. Genes: pldA. EC 3.1.1.32
- [acyl-carrier-protein] phosphodiesterase: holo-[ACP] + H2O <=> apo-[ACP] + (R)-4'-phosphopantetheine [generic compartment 1]. Genes: yajB. EC 3.1.4.14
- protein-serine/threonine phosphatase: O-phospho-L-seryl-[protein] + H2O <=> L-seryl-[protein] + phosphate [generic compartment 1]. Genes: prpA or pphB. EC 3.1.3.16
- carboxylesterase: a carboxylic ester + H2O <=> an alcohol + a carboxylate [generic compartment 1]. Genes: yafA. EC 3.1.1.1
- hydroxyacylglutathione hydrolase: an S-(2-hydroxyacyl)glutathione + H2O <=> glutathione + a 2-hydroxy carboxylate [generic compartment 1]. Genes: gloB. EC 3.1.2.6
- protein-glutamate methylesterase: L-glutamyl-[protein] + methanol <=> [protein]-L-glutamate 5-O-methyl ester + H2O [generic compartment 1]. Genes: cheB. EC 3.1.1.61
- pimeloyl-[acyl-carrier protein] methyl ester esterase: 6-carboxyhexanoyl-[ACP] methyl ester + H2O <=> 6-carboxyhexanoyl-[ACP] + methanol [generic compartment 1]. Genes: bioH. EC 3.1.1.85
- 3',5'-nucleoside bisphosphate phosphatase: a ribonucleoside 3',5'-bisphosphate + H2O <=> a ribonucleoside 5'-phosphate + phosphate [generic compartment 1]. Genes: trpH. EC 3.1.3.97
- protein-serine/threonine phosphatase: L-threonyl-[protein] + phosphate <=> O-phospho-L-threonyl-[protein] + H2O [generic compartment 1]. Genes: prpA or pphB. EC 3.1.3.16
- D-aminoacyl-tRNA deacylase: glycyl-tRNA(Ala) + H2O <=> tRNA(Ala) + glycine [generic compartment 1]. Genes: yihZ. EC 3.1.1.96
- peptidyl-tRNA hydrolase: a tRNA + an N-acyl-L-amino acid <=> an N-acyl-L-alpha-aminoacyl-tRNA + H2O [generic compartment 1]. Genes: pth. EC 3.1.1.29
- 6-phosphogluconolactonase: 6-phospho-D-glucono-1,5-lactone + H2O <=> 6-phospho-D-gluconate + H(+) [generic compartment 1]. Genes: ybhE. EC 3.1.1.31
- 3'(2'),5'-bisphosphate nucleotidase: adenosine 3',5'-bisphosphate + H2O <=> AMP + phosphate [generic compartment 1]. Genes: cysQ. EC 3.1.3.7
- mannosyl-3-phosphoglycerate phosphatase: 2-O-(alpha-D-mannosyl)-3-phospho-D-glycerate + H2O <=> (2R)-2-O-(alpha-D-mannosyl)-glycerate + phosphate [generic compartment 1]. Genes: yedP. EC 3.1.3.70
- D-glycero-beta-D-manno-heptose 1,7-bisphosphate 7-phosphatase: D-glycero-beta-D-manno-heptose 1-phosphate + phosphate <=> D-glycero-beta-D-manno-heptose 1,7-bisphosphate + H2O [generic compartment 1]. Genes: yaeD. EC 3.1.3.82
- 5'-deoxynucleotidase: a 2'-deoxyribonucleoside 5'-phosphate + H2O <=> a 2'-deoxyribonucleoside + phosphate [generic compartment 1]. Genes: STM2332. EC 3.1.3.89
- 3'-nucleotidase: a ribonucleoside + phosphate <=> a ribonucleoside 3'-phosphate + H2O [generic compartment 1]. Genes: surE or cpdB. EC 3.1.3.6
- 5'-nucleotidase: a ribonucleoside + phosphate <=> a ribonucleoside 5'-phosphate + H2O [generic compartment 1]. Genes: surE. EC 3.1.3.5
- 2',3'-cyclic-nucleotide 2'-phosphodiesterase: a nucleoside 2',3'-cyclic phosphate + H2O <=> a ribonucleoside 3'-phosphate [generic compartment 1]. Genes: cpdB. EC 3.1.4.16
- trehalose-phosphatase: alpha,alpha-trehalose + phosphate <=> alpha,alpha-trehalose 6-phosphate + H2O [generic compartment 1]. Genes: otsB. EC 3.1.3.12
- fructose-bisphosphatase: beta-D-fructose 6-phosphate + phosphate <=> beta-D-fructose 1,6-bisphosphate + H2O [generic compartment 1]. Genes: fbp. EC 3.1.3.11
- adenosylcobalamin/alpha-ribazole phosphatase: adenosylcob(III)alamin + phosphate <=> adenosylcobalamin 5'-phosphate + H2O [generic compartment 1]. Genes: cobC. EC 3.1.3.73
- 3-dehydro-L-gulonate 6-phosphate <=> L-ascorbate 6-phosphate + H2O [generic compartment 1]. Genes: yjfR. EC 3.1.1, 3.1.1.-
- glucose-1-phosphatase: D-glucose + phosphate <=> alpha-D-glucose 1-phosphate + H2O [generic compartment 1]. Genes: agp. EC 3.1.3.10
- ADP-dependent medium-chain-acyl-CoA hydrolase: CoA + a medium-chain fatty acid <=> a medium-chain fatty acyl-CoA + H2O [generic compartment 1]. Genes: yigI. EC 3.1.2.19
